NAD biosynthesis in Desulfobacter BMAN-1

Genome GCA_028768525.1 (Thermodesulfobacteriota); 7 of 9 orthologous groups present.

- NadB, Aspartate oxidase (COG0029; EC 1.4.3.16): HUN04_08560 (WDP89758.1, 394 aa), HUN04_21600 (WDP92172.1, 538 aa)
- NadA, Quinolinate synthase (COG0379; EC 2.5.1.72): HUN04_13265 (WDP90610.1, 348 aa), HUN04_17580 (WDP91413.1, 297 aa)
- NadC, Nicotinate-nucleotide pyrophosphorylase (COG0157; EC 2.4.2.19): HUN04_26395 (WDP93054.1, 276 aa)
- PncB, Nicotinate phosphoribosyltransferase (COG1488; EC 6.3.4.21): HUN04_14585 (WDP90850.1, 391 aa)
- NadD, Nicotinate mononucleotide adenylyltransferase (COG1057; EC 2.7.7.18): HUN04_23955 (WDP92609.1, 214 aa)
- NadE, NAD+ synthase (COG0171; EC 6.3.1.5): HUN04_10525 (WDP90116.1, 259 aa)
- PncC, Nicotinamide mononucleotide deamidase (COG1546; EC 3.5.1.42): HUN04_03545 (WDP88857.1, 411 aa)
Not found in this genome: NadR (COG1056), NadR3 (COG3172)
